Organism: Bradyrhizobium forestalis. Proteins placed by automatic annotation (unreviewed entries).

Sub-pathway: 2-oxobutanoate from pyruvate
Step 1 of 3: (R)-citramalate synthase (EC 2.3.3.21). Genes: CVM73_09545 (A0A2M8RBV7)
  pyruvate + acetyl-CoA + H2O = (3R)-citramalate + CoA + H(+) [RHEA:19045]

Sub-pathway: L-isoleucine from 2-oxobutanoate
Step 1 of 4: acetolactate synthase (EC 2.2.1.6). Genes: CVM73_26850 (A0A2M8R2W7), CVM73_26860 (A0A2M8R2X3)
  2 pyruvate + H(+) = (2S)-2-acetolactate + CO2 [RHEA:25249]
Step 2 of 4: ketol-acid reductoisomerase (NADP(+)) (EC 1.1.1.86); ketol-acid reductoisomerase [NAD(P)(+)] (EC 1.1.1.383). Genes: ilvC (CVM73_26830, A0A2M8R2W6)
  (2R)-2,3-dihydroxy-3-methylbutanoate + NADP(+) = (2S)-2-acetolactate + NADPH + H(+) [RHEA:22068]
  (2R,3R)-2,3-dihydroxy-3-methylpentanoate + NADP(+) = (S)-2-ethyl-2-hydroxy-3-oxobutanoate + NADPH + H(+) [RHEA:13493]
Step 3 of 4: dihydroxy-acid dehydratase (EC 4.2.1.9). Genes: ilvD (CVM73_15470, A0A2M8R8R0), ilvD (CVM73_04030, A0A2M8RFX5)
  (2R)-2,3-dihydroxy-3-methylbutanoate = 3-methyl-2-oxobutanoate + H2O [RHEA:24809]
  (2R,3R)-2,3-dihydroxy-3-methylpentanoate = (S)-3-methyl-2-oxopentanoate + H2O [RHEA:27694]
Step 3 of 4: dihydroxy-acid dehydratase (EC 4.2.1.9). Genes: ilvD (CVM73_03095, A0A2M8RFI1)
  (2R,3R)-2,3-dihydroxy-3-methylpentanoate = (S)-3-methyl-2-oxopentanoate + H2O [RHEA:27694]
  (2R)-2,3-dihydroxy-3-methylbutanoate = 3-methyl-2-oxobutanoate + H2O [RHEA:24809]
Step 4 of 4: branched-chain-amino-acid transaminase (EC 2.6.1.42). Genes: CVM73_33390 (A0A2M8QZL1)
  L-leucine + 2-oxoglutarate = 4-methyl-2-oxopentanoate + L-glutamate [RHEA:18321]
  L-isoleucine + 2-oxoglutarate = (S)-3-methyl-2-oxopentanoate + L-glutamate [RHEA:24801]
  L-valine + 2-oxoglutarate = 3-methyl-2-oxobutanoate + L-glutamate [RHEA:24813]

Pathway: L-isoleucine biosynthesis (amino-acid biosynthesis) in Bradyrhizobium forestalis.
